RNA polymerase - Mycolicibacterium doricum
KEGG pathway mdr03020
Organism: Mycolicibacterium doricum (Prokaryotes > Bacteria > Actinomycetota > Mycolicibacterium)
Projected from a reference pathway through KEGG orthologs, so not all of it need apply to this organism.
Class: Genetic Information Processing > Transcription

[Genes]
* rpoB (MDOR_06060): DNA-directed RNA polymerase subunit beta [K03043; EC 2.7.7.6]
* rpoC (MDOR_06070): DNA-directed RNA polymerase subunit beta' [K03046; EC 2.7.7.6]
* rpoA (MDOR_07130): DNA-directed RNA polymerase subunit alpha [K03040; EC 2.7.7.6]
* rpoZ (MDOR_16590): DNA-directed RNA polymerase subunit omega [K03060; EC 2.7.7.6]
